Organism: Phytomonospora endophytica. Proteins placed by automatic annotation (unreviewed entries).

Other members. Genes: pafA (HNR73_003570, A0A841FHL4), prcB (HNR73_003572, A0A841FPI5), prcA (HNR73_003571, A0A841FR05), pup (HNR73_003574, A0A841FUQ5)

Pathway: proteasomal Pup-dependent pathway (protein degradation) in Phytomonospora endophytica.
